One subsystem of Gut microbiome atlas model msp_0441, a genome-scale metabolic model of unclassified Roseburia (metagenomic species pangenome msp_0441): 68 reactions.
The model file names no subsystems; reactions are grouped by the subsystem or pathway that their identifiers have in BiGG, VMH, KEGG or MetaCyc, so a group may be only a fragment of its pathway.

1. ATP phosphohydrolase (protein-secreting), EC 3.6.1.3, 3.6.1.5, 3.6.1.8, 3.6.1.15, 3.6.3.1, 3.6.3.2, 3.6.3.3, 3.6.3.4, 3.6.3.5, 3.6.3.6, 3.6.3.7, 3.6.3.8, 3.6.3.9, 3.6.3.10, 3.6.3.11, 3.6.3.12, 3.6.3.14, 3.6.3.15, 3.6.3.16, 3.6.3.17, 3.6.3.18, 3.6.3.19, 3.6.3.20, 3.6.3.21, 3.6.3.22, 3.6.3.23, 3.6.3.24, 3.6.3.25, 3.6.3.26, 3.6.3.27, 3.6.3.28, 3.6.3.29, 3.6.3.30, 3.6.3.31, 3.6.3.32, 3.6.3.33, 3.6.3.34, 3.6.3.35, 3.6.3.36, 3.6.3.37, 3.6.3.38, 3.6.3.39, 3.6.3.40, 3.6.3.41, 3.6.3.42, 3.6.3.43, 3.6.3.44, 3.6.3.46, 3.6.3.47, 3.6.3.48, 3.6.3.49, 3.6.3.50, 3.6.3.51, 3.6.3.52, 3.6.3.53, 3.6.4.1, 3.6.4.2, 3.6.4.3, 3.6.4.4, 3.6.4.5, 3.6.4.6, 3.6.4.7, 3.6.4.8, 3.6.4.9, 3.6.4.10, 3.6.4.11, 3.6.1.-
   H2O + ATP => ADP + Phosphate + H+  (cytosol)

2. ATP pyrophosphate-lyase (cyclizing), EC 4.6.1.1
   ATP => PPi + cAMP  (cytosol)

3. ATP:AMP phosphotransferase, EC 2.7.4.3
   ATP + AMP <=> 2 ADP  (cytosol)

4. ATP:carbamate phosphotransferase, EC 2.7.2.2
   ATP + CO2 + NH3 <=> ADP + H+ + Carbamoylphosphate  (cytosol)

5. AMP phosphoribohydrolase, EC 3.2.2.4
   H2O + AMP <=> ribose-5-phosphate + Adenine  (cytosol)

6. AMP:pyrophosphate phosphoribosyltransferase, EC 2.4.2.7, 2.4.2.8
   PRPP + Adenine => PPi + AMP  (cytosol)

7. Adenosine:orthophosphate ribosyltransferase, EC 2.4.2.1
   Phosphate + H+ + Adenosine <=> Adenine + Ribose 1-phosphate  (cytosol)

8. Deoxyadenosine:orthophosphate ribosyltransferase, EC 2.4.2.1, 2.4.2.4
   Phosphate + H+ + Deoxyadenosine <=> Adenine + deoxyribose-1-phosphate  (cytosol)

9. Deoxyguanosine:orthophosphate ribosyltransferase, EC 2.4.2.1, 2.4.2.4
   Phosphate + H+ + Deoxyguanosine <=> Guanine + deoxyribose-1-phosphate  (cytosol)

10. GMP:pyrophosphate phosphoribosyltransferase, EC 2.4.2.7, 2.4.2.8, 2.4.2.22
   PRPP + Guanine => PPi + GMP  (cytosol)

11. ATP:(d)GMP phosphotransferase, EC 2.7.4.8
   ATP + GMP <=> ADP + GDP  (cytosol)

12. NADH:guanosine-5'-phosphate oxidoreductase(deaminating), EC 1.6.6.8, 1.7.1.7
   NADPH + 2 H+ + GMP => NADP + NH3 + IMP  (cytosol)

13. Inosine 5'-monophosphate phosphohydrolase, EC 3.1.3.5, 3.1.3.5
   H2O + IMP => Phosphate + H+ + Inosine  (cytosol)

14. inosine:orthophosphate ribosyltransferase, EC 2.4.2.1, 2.4.2.15
   Phosphate + H+ + Inosine <=> HYXN + Ribose 1-phosphate  (cytosol)

15. IMP:pyrophosphate phosphoribosyltransferase, EC 2.4.2.8
   PRPP + HYXN => PPi + IMP  (cytosol)

16. IMP 1,2-hydrolase (decyclizing), EC 3.5.4.10
   H2O + IMP <=> FAICAR  (cytosol)

17. IMP:NAD+ oxidoreductase, EC 1.1.1.205
   H2O + NAD + IMP <=> NADH + H+ + XMP  (cytosol)

18. Xanthosine-5'-phosphate:ammonia ligase (AMP-forming), EC 6.3.4.1, 6.3.5.2
   ATP + NH3 + XMP <=> PPi + AMP + H+ + GMP  (cytosol)

19. Guanosine 5'-monophosphate phosphohydrolase, EC 3.1.3.5, 3.1.3.5
   H2O + GMP => Phosphate + H+ + Guanosine  (cytosol)

20. guanosine:orthophosphate ribosyltransferase, EC 2.4.2.1, 2.4.2.15
   Phosphate + H+ + Guanosine <=> Guanine + Ribose 1-phosphate  (cytosol)

21. Xanthosine:orthophosphate ribosyltransferase, EC 2.4.2.1
   Phosphate + H+ + Xanthosine <=> XAN + Ribose 1-phosphate  (cytosol)

22. Xanthine:NAD+ oxidoreductase, EC 1.17.1.4, 1.1.1.204
   H2O + NAD + HYXN <=> NADH + H+ + XAN  (cytosol)

23. xanthine:NAD+ oxidoreductase, EC 1.17.1.4, 1.1.1.204
   H2O + NAD + XAN => NADH + H+ + Urate  (cytosol)

24. XMP:pyrophosphate phosphoribosyltransferase, EC 2.4.2.22, 2.4.2.8
   PRPP + XAN => PPi + XMP  (cytosol)

25. Xanthosine-5'-phosphate:L-glutamine amido-ligase (AMP-forming), EC 6.3.5.2
   H2O + ATP + L-Glutamine + XMP => PPi + AMP + L-Glutamate + H+ + GMP  (cytosol)

26. Xanthosine 5'-phosphate phosphohydrolase, EC 3.1.3.5, 3.1.3.5
   H2O + XMP => Phosphate + H+ + Xanthosine  (cytosol)

27. IMP:L-aspartate ligase (GDP-forming), EC 6.3.4.4
   GTP + L-Aspartate + IMP <=> Phosphate + GDP + 2 H+ + Adenylosuccinate  (cytosol)

28. N6-(1,2-Dicarboxyethyl)AMP AMP-lyase, EC 4.3.2.2
   Adenylosuccinate <=> AMP + Fumarate  (cytosol)

29. 1-(5'-Phosphoribosyl)-5-amino-4-(N-succinocarboxamide)-imidazole, EC 4.3.2.2
   SAICAR <=> Fumarate + AICAR  (cytosol)

30. 10-Formyltetrahydrofolate:5'-phosphoribosyl-5-amino-4-, EC 2.1.2.3
   10-Formyltetrahydrofolate + AICAR => Tetrahydrofolate + FAICAR  (cytosol)

31. Deoxyinosine:orthophosphate ribosyltransferase, EC 2.4.2.1, 2.4.2.4
   Phosphate + H+ + Deoxyinosine <=> HYXN + deoxyribose-1-phosphate  (cytosol)

32. Adenosine 5'-monophosphate phosphohydrolase, EC 3.1.3.5, 3.1.3.5
   H2O + AMP => Phosphate + H+ + Adenosine  (cytosol)

33. Adenosine aminohydrolase, EC 3.5.4.4
   H2O + H+ + Adenosine => NH3 + Inosine  (cytosol)

34. P1,P4-Bis(5'-adenosyl) tetraphosphate nucleotidohydrolase, EC 3.6.1.17
   H2O + AppppA => ATP + AMP  (cytosol)

35. Guanosine 5'-triphosphate pyrophosphohydrolase, EC 3.6.1.8, 3.6.1.19
   H2O + GTP => PPi + GMP  (cytosol)

36. ATP:GTP 3'-pyrophosphotransferase, EC 2.7.6.5
   ATP + GTP => AMP + Guanosine 5'-triphosphate,3'-diphosphate  (cytosol)

37. Guanosine 3'-diphosphate 5'-triphosphate 5'-phosphohydrolase, EC 3.6.1.11, 3.6.1.40
   H2O + Guanosine 5'-triphosphate,3'-diphosphate => Phosphate + H+ + Guanosine 3',5'-bis(diphosphate)  (cytosol)

38. GTP:pyruvate O2-phosphotransferase, EC 2.7.1.40
   GDP + Phosphoenolpyruvate => Pyruvate + GTP  (cytosol)

39. GTP pyrophosphate-lyase (cyclizing), EC 4.6.1.1, 4.6.1.2
   GTP => PPi + cGMP  (cytosol)

40. ATP:sulfate adenylyltransferase, EC 2.7.7.4
   ATP + Sulfate + H+ => PPi + APS  (cytosol)

41. ATP:adenylylsulfate 3'-phosphotransferase, EC 2.7.1.25
   ATP + APS => ADP + 3-phosphoadenylylsulfate  (cytosol)

42. Inosine 5'-triphosphate pyrophosphohydrolase, EC 3.6.1.8, 3.6.1.19
   H2O + ITP => PPi + IMP  (cytosol)

43. (-)-Ureidoglycolate urea-lyase, EC 4.3.2.3
   Ureidoglycolate => Glyoxalate + Urea  (cytosol)

44. ADPribose ribophosphohydrolase, EC 3.6.1.13
   H2O + ADPribose => AMP + ribose-5-phosphate  (cytosol)

45. 5-Phosphoribosylamine:pyrophosphate phosphoribosyltransferase, EC 2.4.2.14
   H2O + L-Glutamine + PRPP => PPi + L-Glutamate + 5-Phosphoribosylamine  (cytosol)

46. 5-Phospho-D-ribosylamine:glycine ligase (ADP-forming), EC 6.3.4.13
   ATP + Glycine + 5-Phosphoribosylamine => ADP + Phosphate + H+ + GAR  (cytosol)

47. 10-Formyltetrahydrofolate:5'-phosphoribosylglycinamide, EC 2.1.2.2
   10-Formyltetrahydrofolate + GAR => H+ + Tetrahydrofolate + N-Formyl-GAR  (cytosol)

48. 5'-Phosphoribosylformylglycinamide:L-glutamine amido-ligase, EC 6.3.5.3
   H2O + ATP + L-Glutamine + N-Formyl-GAR => ADP + Phosphate + L-Glutamate + H+ + 5'-Phosphoribosylformylglycinamidine  (cytosol)

49. 2-(Formamido)-N1-(5-phosphoribosyl)acetamidine cyclo-ligase, EC 6.3.3.1
   ATP + 5'-Phosphoribosylformylglycinamidine <=> ADP + Phosphate + H+ + AIR  (cytosol)

50. P1,P4-Bis(5'-nucleosyl)-tetraphosphate nucleotidohydrolase, EC 3.6.1.17
   H2O + GppppG => GTP + GMP  (cytosol)

51. Deoxyadenosine aminohydrolase, EC 3.5.4.4
   H2O + H+ + Deoxyadenosine => NH3 + Deoxyinosine  (cytosol)

52. P1,P4-Bis(5'-nucleosyl)-tetraphosphate nucleotidohydrolase, EC 3.6.1.17
   H2O + XppppX => XMP + XTP  (cytosol)

53. XTP pyrophosphohydrolase, EC 3.6.1.19
   H2O + XTP => PPi + XMP  (cytosol)

54. 2'-Deoxyinosine-5'-triphosphate pyrophosphohydrolase, EC 3.6.1.19
   H2O + dITP => PPi + dIMP  (cytosol)

55. 2',3'-Cyclic AMP 3'-nucleotidohydrolase, EC 3.1.4.16
   H2O + 2',3'-Cyclic AMP => 3'-AMP  (cytosol)

56. 3'-Adenosine monophosphate phosphohydrolase, EC 3.1.3.6
   H2O + 3'-AMP => Phosphate + H+ + Adenosine  (cytosol)

57. 1-(5'-Phosphoribosyl)-5-amino-4-imidazolecarboxamide:pyrophosphate, EC 2.4.2.7
   PRPP + 5-Amino-4-imidazolecarboxyamide => PPi + AICAR  (cytosol)

58. 1-(5-Phosphoribosyl)-5-amino-4-carboxyimidazole:L-aspartate ligase, EC 6.3.2.6
   ATP + L-Aspartate + 5'-Phosphoribosyl-4-carboxy-5-aminoimidazole => ADP + Phosphate + 2 H+ + SAICAR  (cytosol)

59. 2',3'-Cyclic GMP 3'-nucleotidohydrolase, EC 3.1.4.16
   H2O + 2',3'-Cyclic GMP => Gp  (cytosol)

60. Guanosine 3'-phosphate phosphohydrolase, EC 3.1.3.6
   H2O + Gp => Phosphate + H+ + Guanosine  (cytosol)

61. 5-carboxyamino-1-(5-phospho-D-ribosyl)imidazole carboxymutase, EC 5.4.99.18
   5'-Phosphoribosyl-4-carboxy-5-aminoimidazole => H+ + 5-phosphoribosyl-5-carboxyaminoimidazole  (cytosol)

62. Ribonucleotide reductase: GDP, EC 1.17.4.1
   GDP + trdrd => H2O + dGDP + trdox  (cytosol)

63. dATP:pyruvate O2-phosphotransferase, EC 2.7.1.40
   Phosphoenolpyruvate + dGDP => Pyruvate + dGTP  (cytosol)

64. 2'-Deoxyguanosine 5'-triphosphate pyrophosphohydrolase, EC 3.6.1.19
   H2O + dGTP => PPi + dGMP  (cytosol)

65. 2'-Deoxyguanosine 5'-monophosphate phosphohydrolase, EC 3.1.3.5, 3.1.3.5
   H2O + dGMP => Phosphate + H+ + Deoxyguanosine  (cytosol)

66. dGTP triphosphohydrolase, EC 3.1.5.1
   H+ + Deoxyguanosine + Triphosphate => H2O + dGTP  (cytosol)

67. ATP:(d)GMP phosphotransferase, EC 2.7.4.12, 2.7.4.8
   ATP + dGMP <=> ADP + dGDP  (cytosol)

68. Ribonucleotide reductase: GTP, EC 1.17.4.2
   GTP + trdrd => H2O + dGTP + trdox  (cytosol)

Subsystem: Purine metabolism